Protein lipoylation via endogenous pathway in Leifsonia soli

Class: Protein modification. Proteins placed by automatic annotation (unreviewed entries).

Sub-pathway: protein N(6)-(lipoyl)lysine from octanoyl-[acyl-carrier-protein]
Step 1 of 2: lipoyl(octanoyl) transferase (EC 2.3.1.181). Genes: lipB (BJ963_001288, A0A852SXE9)
  octanoyl-[ACP] + L-lysyl-[protein] = N(6)-octanoyl-L-lysyl-[protein] + holo-[ACP] + H(+) [RHEA:17665]
Step 2 of 2: lipoyl synthase (EC 2.8.1.8). Genes: lipA (BJ963_001289, A0A852SZA5)
  [[Fe-S] cluster scaffold protein carrying a second [4Fe-4S](2+) cluster] + N(6)-octanoyl-L-lysyl-[protein] + 2 oxidized [2Fe-2S]-[ferredoxin] + 2 S-adenosyl-L-methionine + 4 H(+) = [[Fe-S] cluster scaffold protein] + N(6)-[(R)-dihydrolipoyl]-L-lysyl-[protein] + 4 Fe(3+) + 2 hydrogen sulfide + 2 5'-deoxyadenosine + 2 L-methionine + 2 reduced [2Fe-2S]-[ferredoxin] [RHEA:16585]
